L-isoleucine biosynthesis in Gulbenkiania mobilis

Class: Amino-acid biosynthesis. Proteins placed by automatic annotation (unreviewed entries).

Sub-pathway: 2-oxobutanoate from L-threonine
Step 1 of 1: threonine ammonia-lyase (EC 4.3.1.19). Genes: ilvA (Ga0061063_2029, A0A0K6GZS9)
  L-threonine = 2-oxobutanoate + NH4(+) [RHEA:22108]

Sub-pathway: L-isoleucine from 2-oxobutanoate
Step 1 of 4: acetolactate synthase (EC 2.2.1.6). Genes: Ga0061063_0823 (A0A0K6GTD0), Ga0061063_0824 (A0A0K6GTY7)
  2 pyruvate + H(+) = (2S)-2-acetolactate + CO2 [RHEA:25249]
Step 2 of 4: ketol-acid reductoisomerase (NADP(+)) (EC 1.1.1.86); ketol-acid reductoisomerase [NAD(P)(+)] (EC 1.1.1.383). Genes: ilvC (Ga0061063_0822, A0A0K6GT90)
  (2R)-2,3-dihydroxy-3-methylbutanoate + NADP(+) = (2S)-2-acetolactate + NADPH + H(+) [RHEA:22068]
  (2R,3R)-2,3-dihydroxy-3-methylpentanoate + NADP(+) = (S)-2-ethyl-2-hydroxy-3-oxobutanoate + NADPH + H(+) [RHEA:13493]
Step 3 of 4: dihydroxy-acid dehydratase (EC 4.2.1.9). Genes: ilvD (Ga0061063_0995, A0A0K6GUD5)
  (2R)-2,3-dihydroxy-3-methylbutanoate = 3-methyl-2-oxobutanoate + H2O [RHEA:24809]
  (2R,3R)-2,3-dihydroxy-3-methylpentanoate = (S)-3-methyl-2-oxopentanoate + H2O [RHEA:27694]
Step 4 of 4: branched-chain-amino-acid transaminase (EC 2.6.1.42). Genes: ilvE (Ga0061063_2073, A0A0K6H0I5)
  L-leucine + 2-oxoglutarate = 4-methyl-2-oxopentanoate + L-glutamate [RHEA:18321]
  L-isoleucine + 2-oxoglutarate = (S)-3-methyl-2-oxopentanoate + L-glutamate [RHEA:24801]
  L-valine + 2-oxoglutarate = 3-methyl-2-oxobutanoate + L-glutamate [RHEA:24813]
